IMP biosynthesis via salvage pathway in Macaca mulatta

Class: Purine metabolism. Proteins placed by automatic annotation (unreviewed entries).

Sub-pathway: IMP from AMP
Step 1 of 1: AMP deaminase (EC 3.5.4.6). Genes: AMPD1 (F6VAM7), AMPD2 (F6VKD3), AMPD3 (F7AVW3)
  AMP + H2O + H(+) = IMP + NH4(+) [RHEA:14777]

Sub-pathway: IMP from hypoxanthine
Step 1 of 1: hypoxanthine phosphoribosyltransferase (EC 2.4.2.8). Genes: PRTFDC1 (F6YAY4)
  IMP + diphosphate = hypoxanthine + 5-phospho-alpha-D-ribose 1-diphosphate [RHEA:17973]
Step 1 of 1: hypoxanthine phosphoribosyltransferase (EC 2.4.2.8). Genes: HPRT1 (F7H6Y5)
  IMP + diphosphate = hypoxanthine + 5-phospho-alpha-D-ribose 1-diphosphate [RHEA:17973]
  GMP + diphosphate = guanine + 5-phospho-alpha-D-ribose 1-diphosphate [RHEA:25424]
Step 1 of 1: hypoxanthine phosphoribosyltransferase (EC 2.4.2.8). Genes: HPRT1 (H9EQK3)
  GMP + diphosphate = guanine + 5-phospho-alpha-D-ribose 1-diphosphate [RHEA:25424]
  IMP + diphosphate = hypoxanthine + 5-phospho-alpha-D-ribose 1-diphosphate [RHEA:17973]

Not placed at a step:
Other members. Genes: AMPD3 (H9FAQ3), HPRT1 (A0ACM8R9G9)
